Nucleotides and nucleic acids in Bradyrhizobium lablabi GAS499
Subsystem of EMBL GEMs Bradyrhizobium lablabi GAS499, a genome-scale metabolic model of Bradyrhizobium lablabi GAS499. It holds 3 reactions and 4 genes.
The model file names no subsystems; reactions are grouped by the subsystem or pathway that their identifiers have in BiGG, VMH, KEGG or MetaCyc, so a group may be only a fragment of its pathway.

1. Deoxycytidine kinase, EC 2.7.1.145, 2.7.1.213, 2.7.1.74
   ATP + Deoxycytidine -> ADP + DCMP + H+  (cytosol)

2. Phosphoribosylformylglycinamidine synthase, EC 6.3.5.3
   ATP + N2-Formyl-N1-(5-phospho-D-ribosyl)glycinamide + L-Glutamine + H2O -> ADP + 2-(Formamido)-N1-(5-phospho-D-ribosyl)acetamidine + L-Glutamate + 2 H+ + Phosphate  (cytosol)
   Genes: WP_079543574.1 and WP_079543575.1 and WP_079543580.1

3. Uricase, EC 1.7.3.3
   2 H2O + O2 + Urate -> Allantoin + CO2 + Hydrogen peroxide  (cytosol)
   Genes: WP_079537724.1

Genes: WP_079543574.1, WP_079543575.1, WP_079543580.1, WP_079537724.1